Two-component system - Chitinophaga agri
KEGG pathway chih02020
Organism: Chitinophaga agri (Prokaryotes > Bacteria > Bacteroidota > Chitinophaga)
Genes are placed on KEGG's reference pathway by orthology. The organism may not use every step.
Class: Environmental Information Processing > Signal transduction

Two-component signal transduction systems enable bacteria to sense, respond, and adapt to changes in their environment or in their intracellular state. Each two-component system consists of a sensor protein-histidine kinase (HK) and a response regulator (RR). In the prototypical two-component pathway, the sensor HK phosphorylates its own conserved His residue in response to a signal(s) in the environment. Subsequently, the phosphoryl group of HK is transferred onto a specific Asp residue on the RR. The activated RR can then effect changes in cellular physiology, often by regulating gene expression. Two-component pathways thus often enable cells to sense and respond to stimuli by inducing changes in transcription.

Interactions and regulation (reference wiring, genes placed by orthology):
- Key: -> activation, -| inhibition, => induced expression, =| repressed expression, --- binding, -+- dissociation, ..> indirect effect, -/- lost interaction, ... state change.
- Orthophosphate is linked to GWR21_03755 [phoR] group (GWR21_03755 [phoR], GWR21_14590 [phoR], GWR21_17410 [phoR], GWR21_18985 [phoR], GWR21_19085 [phoR], GWR21_21670 [phoR]) (relation type not given)
- GWR21_03755 [phoR] group -> GWR21_21675 [phoB1] (phosphorylation)
- GWR21_21675 [phoB1] => GWR21_15895 [ALP]
- Potassium cation -> GWR21_05355 [kdpD]
- GWR21_05355 [kdpD] -> GWR21_20490 [kdpE] (phosphorylation)
- GWR21_20490 [kdpE] => kdpA; kdpB; GWR21_05345 [kdpC]

Genes:
- GWR21_03755: GHKL domain-containing protein [K07636; EC 2.7.13.3]
- GWR21_14590: HAMP domain-containing histidine kinase [K07636; EC 2.7.13.3]
- GWR21_17410: HAMP domain-containing histidine kinase [K07636; EC 2.7.13.3]
- GWR21_18985: two-component sensor histidine kinase [K07636; EC 2.7.13.3]
- GWR21_19085: HAMP domain-containing histidine kinase [K07636; EC 2.7.13.3]
- GWR21_21670: sensor histidine kinase [K07636; EC 2.7.13.3]
- GWR21_21675: response regulator transcription factor [K07658]
- GWR21_15895: alkaline phosphatase [K01077; EC 3.1.3.1]
- GWR21_09945: trypsin-like serine protease [K04771; EC 3.4.21.107]
- GWR21_17885: PDZ domain-containing protein [K04771; EC 3.4.21.107]
- GWR21_25085: trypsin-like peptidase domain-containing protein [K04771; EC 3.4.21.107]
- GWR21_30075: PDZ domain-containing protein [K04771; EC 3.4.21.107]
- GWR21_29700: TolC family protein [K07796]
- GWR21_29705: biotin/lipoyl-binding protein [K07798]
- GWR21_29710: efflux RND transporter periplasmic adaptor subunit [K07798]
- GWR21_29695: efflux RND transporter permease subunit [K07787]
- GWR21_05355: sensor protein KdpD [K07646; EC 2.7.13.3]
- GWR21_20490: response regulator [K07667]
- kdpA (GWR21_05335): potassium-transporting ATPase subunit KdpA [K01546]
- kdpB (GWR21_05340): potassium-transporting ATPase subunit KdpB [K01547; EC 7.2.2.6]
- GWR21_05345: K(+)-transporting ATPase subunit [K01548]

Compounds on the reference map, across all species:
Oxygen; Orthophosphate; L-Glutamate; D-Glucose; Manganese; Oxaloacetate; Zinc cation; Succinate; L-Aspartate; L-Glutamine; Copper; Nitrite; D-Glucose 6-phosphate; Fumarate; (S)-Malate; Citrate; Acetoacetate; CO; Potassium cation; Nitrate; Hydrogen; Nickel; Magnesium cation; Ubiquinone; Nitric oxide; L-Noradrenaline; Nitrogen; L-Adrenaline; Menaquinone; L-Fucose; Trimethylamine N-oxide; Bacitracin; Tetrathionate; (3R)-3-Hydroxydodecanoyl-[acyl-carrier protein]; 2-Demethylmenaquinone; Fe-enterobactin; Vancomycin; Lead; Polymyxin B; N-(3-(S)-Hydroxybutyryl)homoserine lactone; 3-Hydroxy-palmitic acid methyl ester; Ramoplanin A2; Colistin sulfate; Fe3+; AI-2; 3',5'-Cyclic diGMP; CAI-1; 12-Methyltetradecanoic acid; cis-11-Methyl-2-dodecenoic acid; AIP-1; CSP; AIP-2; AIP-3; AIP-4; AgrD1 peptide

Related pathways:
- Oxidative phosphorylation; Peptidoglycan biosynthesis; Nitrogen metabolism; Bacterial chemotaxis; Flagellar assembly; Bacterial secretion system
